Organism: Brassica rapa
Source: MapMan bin assignment (PLAZA 5.0)

Genes assigned to this bin (2):
- BraA06t26113Z
- BraA09t36542Z

MapMan bin: Solute transport > carrier-mediated transport > DMT superfamily > NST-TPT group > nucleotide sugar transporter (ROCK)
Identifier: 24.2.1.1.9
Parent bin: Solute transport > carrier-mediated transport > DMT superfamily > NST-TPT group
